alpha-Linolenic acid metabolism - Rahnella aquatilis CIP 78.65 = ATCC 33071
KEGG pathway raq00592
Organism: Rahnella aquatilis CIP 78.65 = ATCC 33071 (Prokaryotes > Bacteria > Enterobacteria > Rahnella)
Projected from a reference pathway through KEGG orthologs, so not all of it need apply to this organism.
Class: Metabolism > Lipid metabolism

Reactions
3-Oxo-OPC8-CoA => OPC6-CoA. OPC6-CoA + Acetyl-CoA <=> CoA + 3-Oxo-OPC8-CoA (R07891, EC 2.3.1.16). Catalysed by acetyl-CoA acyltransferase: Rahaq2_1280, Rahaq2_4268.
3-Oxo-OPC6-CoA => OPC4-CoA. OPC4-CoA + Acetyl-CoA <=> CoA + 3-Oxo-OPC6-CoA (R07895, EC 2.3.1.16). Catalysed by acetyl-CoA acyltransferase: Rahaq2_1280, Rahaq2_4268.
3-Oxo-OPC4-CoA => (+)-7-Isojasmonic acid CoA. (+)-7-Isojasmonic acid CoA + Acetyl-CoA <=> CoA + 3-Oxo-OPC4-CoA (R07899, EC 2.3.1.16). Catalysed by acetyl-CoA acyltransferase: Rahaq2_1280, Rahaq2_4268.
Phosphatidylcholine => (9Z,12Z,15Z)-Octadecatrienoic acid. Phosphatidylcholine + H2O <=> 1-Acyl-sn-glycero-3-phosphocholine + (9Z,12Z,15Z)-Octadecatrienoic acid (R07859, EC 3.1.1.4). Catalysed by phospholipase A1/A2: Rahaq2_4342.
Phosphatidylcholine => (9Z,12Z,15Z)-Octadecatrienoic acid. Phosphatidylcholine + H2O <=> 2-Acyl-sn-glycero-3-phosphocholine + (9Z,12Z,15Z)-Octadecatrienoic acid (R07860, EC 3.1.1.32). Catalysed by phospholipase A1/A2: Rahaq2_4342.
